Pathway: Carbapenem biosynthesis - Hydrogenophaga taeniospiralis
KEGG pathway htn00332
Organism: Hydrogenophaga taeniospiralis (Prokaryotes > Bacteria > Betaproteobacteria > Hydrogenophaga)
Projected from a reference pathway through KEGG orthologs, so not all of it need apply to this organism.
Class: Metabolism > Biosynthesis of other secondary metabolites

Carbapenems are broad-spectrum beta-lactam antibiotics, which are often considered as the antibiotics of last resort. A naturally occurring carbapenem, thienamycin, was first discovered in Streptomyces cattleya. This diagram shows how a simple carbapenem, carbapenem-3-carboxylate, is synthesized from malonyl-CoA and pyrroline-5-carboxylate. For structurally complex carbapenems, such as thienamycin, olivanic acid, epi-thienamycin and carbapenems of the OA-6129 group, uncertainty remains about the mechanism and timing for the inversion of the C-5 carbapenam bridgehead, the desaturation of the C-2/C-3 bond and the attachment of the C-2 and C-6 side chains.

Reactions
* L-Glutamate => L-Glutamyl 5-phosphate. ATP + L-Glutamate <=> ADP + L-Glutamyl 5-phosphate (R00239, EC 2.7.2.11). Catalysed by glutamate 5-kinase: KI616_06640.
* L-Glutamyl 5-phosphate => L-Glutamate 5-semialdehyde. L-Glutamate 5-semialdehyde + Orthophosphate + NADP+ <=> L-Glutamyl 5-phosphate + NADPH + H+ (R03313, EC 1.2.1.41). Catalysed by glutamate-5-semialdehyde dehydrogenase: KI616_24705.

Compounds on the reference map, across all species
CoA; L-Glutamate; Malonyl-CoA; L-Cysteine; L-Proline; Pantetheine; Pantetheine 4'-phosphate; L-Glutamate 5-semialdehyde; L-Glutamyl 5-phosphate; (S)-1-Pyrroline-5-carboxylate; Thienamycin; (5R)-Carbapen-2-em-3-carboxylate; Epithienamycin E; (2S,5S)-trans-Carboxymethylproline; (3S,5S)-Carbapenam-3-carboxylic acid; 8-Dehydroxythienamycin; Northienamycin; OA-6129 B1; OA-6129 B2; N-Acetylthienamycin; Epithienamycin F; OA-6129 A; OA-6129 C; MM 4550; Deacetylepithienamycin F; C20817; C20818; C20819; 2,3-Dihydrothienamycin; C20821; C20822; C20823

Related pathways
* Arginine and proline metabolism
